Glyoxylate and dicarboxylate metabolism - Corynebacterium wankanglinii
KEGG pathway cwk00630
Organism: Corynebacterium wankanglinii (Prokaryotes > Bacteria > Actinomycetota > Corynebacterium)
The steps and any description are KEGG's general ones. This genome's genes are matched to them by orthology.
Class: Metabolism > Carbohydrate metabolism

[Glyoxylate cycle (module M00012, partly present)]
Step 1: Acetyl-CoA + Oxaloacetate <=> Citrate. Citrate + CoA <=> Acetyl-CoA + H2O + Oxaloacetate (R00351, EC 2.3.3.1). Catalysed by citrate synthase: IA203_03770.
Step 2: Citrate <=> cis-Aconitate. Citrate <=> cis-Aconitate + H2O (R01325, EC 4.2.1.3). Catalysed by aconitate hydratase A / 2-methylisocitrate dehydratase: acnA (IA203_06690).
Step 3: cis-Aconitate <=> Isocitrate. Isocitrate <=> cis-Aconitate + H2O (R01900, EC 4.2.1.3). Catalysed by aconitate hydratase A / 2-methylisocitrate dehydratase: acnA.
Step 4: Isocitrate => Glyoxylate. Reaction R00479. No gene is listed for this step.
Step 5: Acetyl-CoA + Glyoxylate => (S)-Malate. Reaction R00472 or R00473 then R10612. No gene is listed for this step.
Step 6: (S)-Malate <=> Oxaloacetate. (S)-Malate + NAD+ <=> Oxaloacetate + NADH + H+ (R00342, EC 1.1.1.37). Catalysed by malate dehydrogenase: IA203_09360.

[Further reactions]
Propanoyl-CoA => (S)-Methylmalonyl-CoA. ATP + Propanoyl-CoA + HCO3- <=> ADP + Orthophosphate + (S)-Methylmalonyl-CoA (R01859, EC 6.4.1.3). Catalysed by acetyl-CoA/propionyl-CoA/long-chain acyl-CoA carboxylase, biotin carboxylase, biotin carboxyl carrier protein: IA203_02995, IA203_04150; propionyl-CoA/long-chain acyl-CoA carboxylase carboxyl transferase subunit: IA203_03035; acyl-CoA carboxylase epsilon subunit: IA203_03030.
2-Phosphoglycolate => Glycolate. 2-Phosphoglycolate + H2O <=> Glycolate + Orthophosphate (R01334, EC 3.1.3.18). Catalysed by phosphoglycolate phosphatase: IA203_08555.
Hydrogen peroxide => Oxygen. 2 Hydrogen peroxide <=> Oxygen + 2 H2O (R00009, EC 1.11.1.6). Catalysed by catalase: IA203_03045.
Glycine => Ammonia. Glycine + Tetrahydrofolate + NAD+ <=> 5,10-Methylenetetrahydrofolate + Ammonia + CO2 + NADH + H+ (R01221, EC 1.4.1.27). Catalysed by glycine cleavage system T protein (aminomethyltransferase): gcvT (IA203_08415); glycine cleavage system H protein: gcvH (IA203_08420).
2-Oxoglutarate + Glyoxylate => 2-Hydroxy-3-oxoadipate. 2-Hydroxy-3-oxoadipate + CO2 <=> 2-Oxoglutarate + Glyoxylate (R00474, EC 2.2.1.5). Catalysed by multifunctional 2-oxoglutarate metabolism enzyme: IA203_05115.
L-Glutamate => L-Glutamine. ATP + L-Glutamate + Ammonia <=> ADP + Orthophosphate + L-Glutamine (R00253, EC 6.3.1.2). Catalysed by glutamine synthetase: glnA (IA203_08450), IA203_08510.
D-Glycerate => 2-Phospho-D-glycerate. D-Glycerate + ATP <=> 2-Phospho-D-glycerate + ADP (R08572, EC 2.7.1.165). Catalysed by glycerate 2-kinase: IA203_07940.
